Organism: Sinimarinibacterium flocculans. Proteins placed by automatic annotation (unreviewed entries).

Sub-pathway: CoA from (R)-pantothenate
Step 1 of 5: pantothenate kinase (EC 2.7.1.33). Genes: coaX (C8D93_1139, A0A318E2N4)
  (R)-pantothenate + ATP = (R)-4'-phosphopantothenate + ADP + H(+) [RHEA:16373]
Step 3 of 5: phosphopantothenoylcysteine decarboxylase (EC 4.1.1.36); phosphopantothenate--cysteine ligase (CTP) (EC 6.3.2.5). Genes: coaBC (C8D93_102532, A0A318EDU4)
  N-[(R)-4-phosphopantothenoyl]-L-cysteine + H(+) = (R)-4'-phosphopantetheine + CO2 [RHEA:16793]
  (R)-4'-phosphopantothenate + L-cysteine + CTP = N-[(R)-4-phosphopantothenoyl]-L-cysteine + CMP + diphosphate + H(+) [RHEA:19397]
Step 4 of 5: pantetheine-phosphate adenylyltransferase (EC 2.7.7.3). Genes: coaD (C8D93_103177, A0A318EAQ9)
  (R)-4'-phosphopantetheine + ATP + H(+) = 3'-dephospho-CoA + diphosphate [RHEA:19801]
Step 5 of 5: dephospho-CoA kinase (EC 2.7.1.24). Genes: coaE (C8D93_10384, A0A318EAL0)
  3'-dephospho-CoA + ATP = ADP + CoA + H(+) [RHEA:18245]

Pathway: coenzyme A biosynthesis (cofactor biosynthesis) in Sinimarinibacterium flocculans.
